A KEGG organism pathway
Organism: Melaminivora suipulveris (Prokaryotes > Bacteria > Betaproteobacteria > Melaminivora)
Genes are placed on KEGG's reference pathway by orthology. The organism may not use every step.

Reactions
* 2-Aminomuconate semialdehyde => 2-Aminomuconate. 2-Aminomuconate semialdehyde + NAD+ + H2O <=> 2-Aminomuconate + H+ + NADH (R03889, EC 1.2.1.32). Catalysed by aminomuconate-semialdehyde/2-hydroxymuconate-6-semialdehyde dehydrogenase: C6568_07865.
* L-Tryptophan => Indole. L-Tryptophan + H2O <=> Indole + Pyruvate + Ammonia (R00673, EC 4.1.99.1). Catalysed by tryptophanase: C6568_02920.
* 3-Hydroxyanthranilate => Cinnavalininate. 2 3-Hydroxyanthranilate + 4 Oxygen <=> Cinnavalininate + 2 Superoxide + 2 Hydrogen peroxide + 2 H+ (R02670, EC 1.11.1.6). Catalysed by catalase: C6568_01055, C6568_16330.
* Indole-3-acetaldehyde => Indole-3-acetate. Indole-3-acetaldehyde + NAD+ + H2O <=> Indole-3-acetate + NADH + H+ (R02678, EC 1.2.1.3). Catalysed by aldehyde dehydrogenase (NAD+): C6568_01395.
* 3-Hydroxykynurenamine => 4,8-Dihydroxyquinoline. 3-Hydroxykynurenamine + Oxygen <=> 4,8-Dihydroxyquinoline + Ammonia + Hydrogen peroxide (R04907, EC 1.4.3.4). Catalysed by monoamine oxidase: C6568_15135.
* 2-Oxoadipate => Glutaryl-CoA. 2-Oxoadipate + CoA + NAD+ <=> Glutaryl-CoA + CO2 + NADH + H+ (R01933, EC 1.2.1.-). Catalysed by dihydrolipoyl dehydrogenase: C6568_17255, lpdA (C6568_05965), lpdA (C6568_00205), lpdA (C6568_17505); 2-oxoglutarate dehydrogenase E2 component (dihydrolipoamide succinyltransferase): C6568_00195.
* Glutaryl-CoA => Crotonoyl-CoA. Glutaryl-CoA + Electron-transferring flavoprotein <=> Crotonoyl-CoA + Reduced electron-transferring flavoprotein + CO2 (R02488, EC 1.3.8.6). Catalysed by glutaryl-CoA dehydrogenase: C6568_14480.
* Crotonoyl-CoA => (S)-3-Hydroxybutanoyl-CoA. (S)-3-Hydroxybutanoyl-CoA <=> Crotonoyl-CoA + H2O (R03026, EC 4.2.1.17). Catalysed by enoyl-CoA hydratase: C6568_12030; 3-hydroxyacyl-CoA dehydrogenase / enoyl-CoA hydratase / 3-hydroxybutyryl-CoA epimerase: C6568_13675.
* (S)-3-Hydroxybutanoyl-CoA => Acetoacetyl-CoA. (S)-3-Hydroxybutanoyl-CoA + NAD+ <=> Acetoacetyl-CoA + NADH + H+ (R01975, EC 1.1.1.35). Catalysed by 3-hydroxyacyl-CoA dehydrogenase / enoyl-CoA hydratase / 3-hydroxybutyryl-CoA epimerase: C6568_13675.
* Acetoacetyl-CoA => Acetyl-CoA. 2 Acetyl-CoA <=> CoA + Acetoacetyl-CoA (R00238, EC 2.3.1.9). Catalysed by acetyl-CoA C-acetyltransferase: C6568_11595, C6568_16205, C6568_00855, C6568_13680, C6568_01975, C6568_08380, C6568_11280.
* 5-Hydroxykynurenamine => 4,6-Dihydroxyquinoline. 5-Hydroxykynurenamine + H2O + Oxygen <=> 4,6-Dihydroxyquinoline + Ammonia + Hydrogen peroxide + H2O (R04908, EC 1.4.3.4). Catalysed by monoamine oxidase: C6568_15135.
* Serotonin => 5-Hydroxyindoleacetaldehyde. Serotonin + H2O + Oxygen <=> 5-Hydroxyindoleacetaldehyde + Ammonia + Hydrogen peroxide (R02908, EC 1.4.3.4). Catalysed by monoamine oxidase: C6568_15135.
* 5-Hydroxyindoleacetaldehyde => 5-Hydroxyindoleacetate. 5-Hydroxyindoleacetaldehyde + NAD+ + H2O <=> 5-Hydroxyindoleacetate + H+ + NADH (R04903, EC 1.2.1.3). Catalysed by aldehyde dehydrogenase (NAD+): C6568_01395.
* Tryptamine => Indole-3-acetaldehyde. Tryptamine + H2O + Oxygen <=> Indole-3-acetaldehyde + Ammonia + Hydrogen peroxide (R02173, EC 1.4.3.4). Catalysed by monoamine oxidase: C6568_15135.

Name of this pathway: Tryptophan metabolism - Melaminivora suipulveris
KEGG pathway mela00380
Class: Metabolism > Amino acid metabolism
